Phenylalanine metabolism - Rhopilema esculentum
KEGG pathway res00360
Organism: Rhopilema esculentum (Eukaryotes > Animals > other Eumetazoa > Cnidarians)
Genes are placed on KEGG's reference pathway by orthology. The organism may not use every step.
Only part of this genome's gene assignments is listed here.
Class: Metabolism > Amino acid metabolism

## Reactions
- Phenylpyruvate <=> L-Phenylalanine. L-Phenylalanine + 2-Oxoglutarate <=> Phenylpyruvate + L-Glutamate (R00694, EC 2.6.1.1, 2.6.1.5). Catalysed by tyrosine aminotransferase: 135690594; aspartate aminotransferase, cytoplasmic: 135696038, 135696039; aspartate aminotransferase, mitochondrial: 135690713.
- Phenylpyruvate => 2-Hydroxyphenylacetate. Phenylpyruvate + Oxygen <=> 2-Hydroxyphenylacetate + CO2 (R01372, EC 1.13.11.27). Catalysed by 4-hydroxyphenylpyruvate dioxygenase: 135683070.
- Phenylpyruvate <=> 2-Hydroxy-3-phenylpropenoate (R01378, EC 5.3.2.1). Catalysed by phenylpyruvate tautomerase: 135683729.
- Phenethylamine <=> Phenylacetaldehyde. Phenethylamine + Oxygen + H2O <=> Phenylacetaldehyde + Ammonia + Hydrogen peroxide (R02613, EC 1.4.3.4). Catalysed by monoamine oxidase: 135682505.
- L-Phenylalanine => L-Tyrosine. Tetrahydrobiopterin + L-Phenylalanine + Oxygen <=> Dihydrobiopterin + L-Tyrosine + H2O (R01795, EC 1.14.16.1). Catalysed by phenylalanine-4-hydroxylase: 135682684, 135691091.
